Organism: Chondrus crispus
Source: MapMan bin assignment (Mercator4 X4, Ensembl Plants 39)

Genes assigned to this bin (2):
- CHC_T00009483001 (2C-methyl-D-erythritol 2,4-cyclodiphosphate synthase)
- CHC_T00008128001 (hypothetical protein)

MapMan bin: Amino acid metabolism > biosynthesis > glutamate family > histidine > bifunctional phosphoribosyl-ATP diphosphatase and phosphoribosyl-AMP cyclohydrolase
Identifier: 4.1.1.2.3
Parent bin: Amino acid metabolism > biosynthesis > glutamate family > histidine
